Organism: Homo sapiens
Evidence: text mining, prediction, high-throughput screens or automatic expansion of pathway diagrams; not curated as such by hand

Text-mined or predicted regulation:
- Transcription factors without a cited paper, each regulates transcription of [this gene product]: HNF4A, TP53 [PAZAR, DoRothEA confidence D]; TFAP2A [RegNetwork, TRED, DoRothEA confidence D]

Target: ALPG
Identifier: P10696
Protein name: Alkaline phosphatase, germ cell type